Organism: Homo sapiens

Components:
POLQ (DNA polymerase theta, UniProt O75417)
SMTN (Smoothelin, UniProt P53814)
CEP70 (Centrosomal protein of 70 kDa, UniProt Q8NHQ1)
TRIM52 (E3 ubiquitin-protein ligase TRIM52, UniProt Q96A61)
SAMD11 (Sterile alpha motif domain-containing protein 11, UniProt Q96NU1)
INVS (Inversin, UniProt Q9Y283)

hu.MAP: huMAP3_13855.1
Evidence: machine learning method evidence used in automatic assertion (ECO:0008004)

Complex: Predicted complex CEP70-INVS-POLQ-SAMD11 and others
Complex Portal accession: CPX-15865